# Traes_7DS_433704E8E targets (part 12 of 13)

Organism: Triticum aestivum
Source: PlantRegMap

Genes with the motif in their promoter, continued:
Traes_6AS_EE005D4DA, Traes_6AS_EE0AB7C42, Traes_6AS_EE0AB7C421, Traes_6AS_EE73C76541, Traes_6AS_EE8BA0A57, Traes_6AS_EEEC60A4E, Traes_6AS_EF8AACC4B, Traes_6AS_EFA364140, Traes_6AS_F10B21F26, Traes_6AS_F17079E76, Traes_6AS_F1919325C, Traes_6AS_F205EE33F, Traes_6AS_F328F7C26, Traes_6AS_F47C7B79C, Traes_6AS_F489CFAC9, Traes_6AS_F57539CCC, Traes_6AS_F5E93A4C1, Traes_6AS_F7991A34C, Traes_6AS_F7B50CFC6, Traes_6AS_F7B50CFC61, Traes_6AS_F7D7B9DAF1, Traes_6AS_F9770B3A1, Traes_6AS_F9782BB9F, Traes_6AS_F9E75ED21, Traes_6AS_FA7234B20,
Traes_6AS_FB1249AB4, Traes_6AS_FB2709E0E, Traes_6AS_FBBCFBCB0, Traes_6AS_FC984D57D, Traes_6AS_FCFE7953F, Traes_6AS_FDAB8AF16, Traes_6AS_FDF16F4EA, Traes_6AS_FE857FEB8, Traes_6AS_FE95E87E9, Traes_6AS_FE95E87E91, Traes_6AS_FF978F899, Traes_6AS_FFD6817C2, Traes_6BL_0043F2EE5, Traes_6BL_02EF1CF1A, Traes_6BL_07B4D2C8C, Traes_6BL_08F77FAA5, Traes_6BL_09284AC15, Traes_6BL_0991C0FA9, Traes_6BL_0C9447CF5, Traes_6BL_0DE7A367C, Traes_6BL_102647505, Traes_6BL_10A30F5AE, Traes_6BL_10D4D2F55, Traes_6BL_11100D2AF, Traes_6BL_138A992CC,
Traes_6BL_14D4790B3, Traes_6BL_162B8F688, Traes_6BL_168034B0D, Traes_6BL_1EA20D10A, Traes_6BL_2103D4D26, Traes_6BL_2104F03BC, Traes_6BL_22DCB4C2A, Traes_6BL_25AA39AE9, Traes_6BL_25C26BDFC, Traes_6BL_2A0F83680, Traes_6BL_2B9222522, Traes_6BL_2CABEEE14, Traes_6BL_2D2AE8A5C, Traes_6BL_2F2381640, Traes_6BL_30B66B691, Traes_6BL_30EFB4704, Traes_6BL_33761B488, Traes_6BL_340C2A897, Traes_6BL_393B2508F, Traes_6BL_39C1D2EBF, Traes_6BL_3C07B33A1, Traes_6BL_3DB248F4B, Traes_6BL_3DFFABABA, Traes_6BL_3E49EBD28, Traes_6BL_42F50C373,
Traes_6BL_4372F275E, Traes_6BL_455AC0A16, Traes_6BL_45C6C9BA1, Traes_6BL_4666DB059, Traes_6BL_490DC1216, Traes_6BL_4A953D287, Traes_6BL_4B189C2D11, Traes_6BL_4D9C6410F, Traes_6BL_503A71C96, Traes_6BL_5043E73D1, Traes_6BL_507268FE5, Traes_6BL_55882F049, Traes_6BL_5754C9B55, Traes_6BL_58DBE9834, Traes_6BL_5A5A5AD9E, Traes_6BL_5AA3D02B3, Traes_6BL_5E211AB35, Traes_6BL_5E333EE501, Traes_6BL_5F6B4EE8B, Traes_6BL_63FB12617, Traes_6BL_64C083018, Traes_6BL_65A2016A4, Traes_6BL_67708CB61, Traes_6BL_6AC5AB750, Traes_6BL_6C90FED32,
Traes_6BL_6CA698871, Traes_6BL_6D7561359, Traes_6BL_6E09CDB6F, Traes_6BL_6F4EAFB44, Traes_6BL_71992735B, Traes_6BL_7222B4020, Traes_6BL_725FA4C6B, Traes_6BL_74101AC46, Traes_6BL_7462E6F9B, Traes_6BL_7546CCA0E, Traes_6BL_7588D9E19, Traes_6BL_75B7DECF1, Traes_6BL_77E46E2B6, Traes_6BL_786D392B4, Traes_6BL_792759E85, Traes_6BL_7A3CEFB66, Traes_6BL_7C79272801, Traes_6BL_7D78C7CEC, Traes_6BL_80713D8E7, Traes_6BL_80FE284F5, Traes_6BL_81E60BF7D, Traes_6BL_820B1A800, Traes_6BL_82D755454, Traes_6BL_839852A89, Traes_6BL_83DE6DC09,
Traes_6BL_8BCEE45FB, Traes_6BL_8E9871177, Traes_6BL_8F8B4C47F, Traes_6BL_94AD62DAB, Traes_6BL_94E3C007C, Traes_6BL_96B1E804F, Traes_6BL_98F7FF010, Traes_6BL_9AE0B93C2, Traes_6BL_9B25E6A10, Traes_6BL_9E676EFEC, Traes_6BL_9EF185F05, Traes_6BL_9EF185F051, Traes_6BL_9F15653EC, Traes_6BL_A029EA67E, Traes_6BL_A159DD578, Traes_6BL_A169A3ECB, Traes_6BL_A22EF1825, Traes_6BL_A32D31924, Traes_6BL_A84AC0A28, Traes_6BL_A8A2C574A, Traes_6BL_A8A9A2308, Traes_6BL_A8EEE4C03, Traes_6BL_A93DF2D98, Traes_6BL_A95D82BE3, Traes_6BL_A964BE52B,
Traes_6BL_AAC3F04F4, Traes_6BL_AD6F07421, Traes_6BL_ADC8482F9, Traes_6BL_AE30312EA, Traes_6BL_B140FB3BB, Traes_6BL_B28AE8FC6, Traes_6BL_B515119A2, Traes_6BL_B6061C867, Traes_6BL_B61FD2C2F, Traes_6BL_B66D07D87, Traes_6BL_B706DF460, Traes_6BL_B852BCA87, Traes_6BL_BA8469A15, Traes_6BL_BB4735D10, Traes_6BL_BEA7F3D35, Traes_6BL_BFF53F7B2, Traes_6BL_C041F6565, Traes_6BL_C0E3C75AB, Traes_6BL_C64C879EF, Traes_6BL_C6765BF18, Traes_6BL_C802F81B8, Traes_6BL_C8ED6D1AF, Traes_6BL_CB0A10DC9, Traes_6BL_CCCC75EB3, Traes_6BL_CCCC75EB31,
Traes_6BL_CE04734D5, Traes_6BL_CE57C013E, Traes_6BL_D0F2FEC1F, Traes_6BL_D412AEAC9, Traes_6BL_D56AC221F, Traes_6BL_D978CA89A, Traes_6BL_DBB55C8E1, Traes_6BL_DBB55C8E11, Traes_6BL_DCD9858FA, Traes_6BL_DF9519C97, Traes_6BL_E02C54E2C, Traes_6BL_E21C6FFC3, Traes_6BL_E23879B94, Traes_6BL_E486D0E41, Traes_6BL_E99D9A30B, Traes_6BL_EFB7FE3FA, Traes_6BL_F198FA02B, Traes_6BL_F330E7BCB, Traes_6BL_F4AF4CD45, Traes_6BL_F4EAC5B5E, Traes_6BL_F5889C649, Traes_6BL_F63054AAB, Traes_6BL_F7B1410FB, Traes_6BL_F8479496D, Traes_6BL_F8CC1424D,
Traes_6BS_01B608644, Traes_6BS_080DBDAF0, Traes_6BS_099E831C7, Traes_6BS_0A0D4935D, Traes_6BS_0AB25036B, Traes_6BS_0B95F58F2, Traes_6BS_0EC749F9F, Traes_6BS_107E13F41, Traes_6BS_124AE243B, Traes_6BS_15B6ECB56, Traes_6BS_15D8AE636, Traes_6BS_193FC8B1F, Traes_6BS_1AE1C47BC, Traes_6BS_1F3F8F2E6, Traes_6BS_2125E90F3, Traes_6BS_25CE20434, Traes_6BS_27BE3E745, Traes_6BS_2D1CA1D4F, Traes_6BS_2F108C5BB, Traes_6BS_302BCA824, Traes_6BS_31E54BAB2, Traes_6BS_33417242C, Traes_6BS_3D502C4FF, Traes_6BS_3FA60C05C, Traes_6BS_4235AFA5D,
Traes_6BS_428744205, Traes_6BS_487628194, Traes_6BS_4B40F6372, Traes_6BS_4C945B9F1, Traes_6BS_4CA215D31, Traes_6BS_4DA724E79, Traes_6BS_56F3DBA42, Traes_6BS_5790FB139, Traes_6BS_59495EEC0, Traes_6BS_59997C24A, Traes_6BS_5CF265676, Traes_6BS_5EBD18D8B, Traes_6BS_60289FA38, Traes_6BS_612E85484, Traes_6BS_61D59C8FC, Traes_6BS_640931130, Traes_6BS_6477278C5, Traes_6BS_65AC9B359, Traes_6BS_678D90F4F, Traes_6BS_7800EA2AE, Traes_6BS_78FE25CD9, Traes_6BS_7E2C8432F, Traes_6BS_807073A3B, Traes_6BS_837B607E0, Traes_6BS_83EAC5FBE,
Traes_6BS_8837AC45F, Traes_6BS_8B1A5A468, Traes_6BS_8E1F34884, Traes_6BS_918A7F9A7, Traes_6BS_9190A139B, Traes_6BS_98EC1CC44, Traes_6BS_9B5E0D636, Traes_6BS_9F9E2FBB7, Traes_6BS_A09EEDEA0, Traes_6BS_A4F1E63CE, Traes_6BS_A7A690AA7, Traes_6BS_A8901EA1F, Traes_6BS_AABC595C0, Traes_6BS_AAC9D287B, Traes_6BS_AD9956B94, Traes_6BS_B0CA820F9, Traes_6BS_B1A0961F2, Traes_6BS_B26FD03C8, Traes_6BS_BA8489C46, Traes_6BS_BF7EACB5A, Traes_6BS_C00B636F0, Traes_6BS_C097D4DD4, Traes_6BS_C73BCAF43, Traes_6BS_CBD931158, Traes_6BS_CC20739DE,
Traes_6BS_CDF98F11F, Traes_6BS_D07E7C577, Traes_6BS_D314BF61D, Traes_6BS_DC3A58192, Traes_6BS_E63E326DB, Traes_6BS_E96E17B28, Traes_6BS_E96E17B281, Traes_6BS_E98E40714, Traes_6BS_F162E72F8, Traes_6BS_F2F4A80AA, Traes_6BS_F7467724F, Traes_6BS_FC2CB372F, Traes_6BS_FD86636B3, Traes_6DL_00650EDD1, Traes_6DL_00C849B2A, Traes_6DL_010CF6D08, Traes_6DL_01E9A5EC9, Traes_6DL_02C9D8BA3, Traes_6DL_04F818D04, Traes_6DL_066298459, Traes_6DL_06FF61753, Traes_6DL_0711F00D6, Traes_6DL_074DBBE24, Traes_6DL_07D006726, Traes_6DL_080D71070,
Traes_6DL_09329CC5D, Traes_6DL_0F326A0FA, Traes_6DL_0FE23AAD8, Traes_6DL_0FF72D765, Traes_6DL_101820840, Traes_6DL_101F49DA5, Traes_6DL_1072A547C, Traes_6DL_11374490D, Traes_6DL_11D060B98, Traes_6DL_126357B0A, Traes_6DL_12B18A2F0, Traes_6DL_1334C2E40, Traes_6DL_134445958, Traes_6DL_13EE30C41, Traes_6DL_156191BA0, Traes_6DL_1571314A3, Traes_6DL_16279F989, Traes_6DL_162F04063, Traes_6DL_164671C3E, Traes_6DL_174D8540E, Traes_6DL_17A9E24AA, Traes_6DL_17B0784C6, Traes_6DL_18FD1D21F, Traes_6DL_190B08276, Traes_6DL_19828A069,
Traes_6DL_19EBEA68F, Traes_6DL_1A0ACFDF0, Traes_6DL_1B0F48A77, Traes_6DL_1B602AE2C, Traes_6DL_1B77BC5531, Traes_6DL_1B8AB98C6, Traes_6DL_1CADA782C, Traes_6DL_1CB111965, Traes_6DL_1D27A5347, Traes_6DL_1EAC290E0, Traes_6DL_1F6E2665D, Traes_6DL_1FD00AF99, Traes_6DL_21618BF83, Traes_6DL_21FCA7C5E, Traes_6DL_22478164A, Traes_6DL_237C26703, Traes_6DL_239151DA0, Traes_6DL_246CD6A82, Traes_6DL_256D92F8A, Traes_6DL_261D8EB95, Traes_6DL_2741ED59B, Traes_6DL_2811F0947, Traes_6DL_2905111FF, Traes_6DL_2918A17AC, Traes_6DL_2A8470A5D,
Traes_6DL_2A99B8CDC, Traes_6DL_2AD1249D8, Traes_6DL_2B9EB1505, Traes_6DL_2BB7082E6, Traes_6DL_2BEEC6BBE, Traes_6DL_2C3EC4BAB, Traes_6DL_2C820896C, Traes_6DL_2CA635009, Traes_6DL_2D6FA4E95, Traes_6DL_2EC510752, Traes_6DL_2F14F99C2, Traes_6DL_30AD166CD, Traes_6DL_31426544C, Traes_6DL_31D678054, Traes_6DL_31EE00985, Traes_6DL_31EE009851, Traes_6DL_3331558BA, Traes_6DL_3331558BA1, Traes_6DL_3374D6905, Traes_6DL_342E40B9A, Traes_6DL_344584AED, Traes_6DL_362A0041F, Traes_6DL_368E5ECD5, Traes_6DL_36ED21699, Traes_6DL_377580D50,
Traes_6DL_38474B3B9, Traes_6DL_38B41C198, Traes_6DL_38C99FDEB, Traes_6DL_390A74340, Traes_6DL_39276DDB6, Traes_6DL_3945FC9B7, Traes_6DL_3AAAA4C04, Traes_6DL_3AAE464EA, Traes_6DL_3B2EE54E4, Traes_6DL_3B9E63F04, Traes_6DL_3BF4523A7, Traes_6DL_3C0C05516, Traes_6DL_3C24839E6, Traes_6DL_3C3544A90, Traes_6DL_3C4BCCB92, Traes_6DL_3CACA0BAE, Traes_6DL_3D072DB07, Traes_6DL_3E0EBD8FB, Traes_6DL_3E51D4306, Traes_6DL_3F7FAE7F9, Traes_6DL_3FC2CA591, Traes_6DL_416FF03E2, Traes_6DL_41A4CE766, Traes_6DL_41E77A3BA, Traes_6DL_43CF48E38,
Traes_6DL_448ED5FE6, Traes_6DL_4510EC302, Traes_6DL_459FEB335, Traes_6DL_45CF6C854, Traes_6DL_45FA84C74, Traes_6DL_461005316, Traes_6DL_470D0083E, Traes_6DL_472B97393, Traes_6DL_47AC09404, Traes_6DL_47C24144A, Traes_6DL_47D687957, Traes_6DL_48712ED96, Traes_6DL_4AF620EBE, Traes_6DL_4B1BCBFD7, Traes_6DL_4BFF8044C, Traes_6DL_4CD7E2BBE, Traes_6DL_4DA1FADE8, Traes_6DL_4DA973768, Traes_6DL_4E727207F, Traes_6DL_4E9ADFC33, Traes_6DL_4F21B8BCE, Traes_6DL_508A929E4, Traes_6DL_50C15DF89, Traes_6DL_5256CC04C, Traes_6DL_5261C8B0B,
Traes_6DL_534DC1B5D, Traes_6DL_53A9BA9CD, Traes_6DL_548031FC3, Traes_6DL_557D70172, Traes_6DL_55AA44312, Traes_6DL_55B96A9DC, Traes_6DL_55E306F22, Traes_6DL_560938816, Traes_6DL_569FCEEC5, Traes_6DL_577BACF02, Traes_6DL_597235554, Traes_6DL_59DB06B9F, Traes_6DL_5A798493E, Traes_6DL_5B1B3211E, Traes_6DL_5B240331E, Traes_6DL_5CA0A526A, Traes_6DL_5E51A202E, Traes_6DL_5E7B1EA4D, Traes_6DL_5E941F383, Traes_6DL_5EC59C60B, Traes_6DL_5EDB25BE1, Traes_6DL_5EE858F27, Traes_6DL_6055CD952, Traes_6DL_61A21CCA3, Traes_6DL_6254D3D64,
Traes_6DL_62C36149A, Traes_6DL_63F419296, Traes_6DL_6442754B1, Traes_6DL_64573D0A6, Traes_6DL_645F3CB95, Traes_6DL_654FA62C2, Traes_6DL_65F7E09D2, Traes_6DL_67E759393, Traes_6DL_69B5CEDE0, Traes_6DL_69D581884, Traes_6DL_6AA267E0C, Traes_6DL_6ACC2BB43, Traes_6DL_6B6883C04, Traes_6DL_6BBA963FA, Traes_6DL_6C593B3E3, Traes_6DL_6CD3FD566, Traes_6DL_6D896315B, Traes_6DL_6D9554B9C, Traes_6DL_6F5E06DB4, Traes_6DL_6F7AB4147, Traes_6DL_6F7AB41471, Traes_6DL_70F5FEBAA, Traes_6DL_710F6519F, Traes_6DL_71190147F, Traes_6DL_714C5FC00,
Traes_6DL_732D674AD, Traes_6DL_743B2910D, Traes_6DL_74673564D, Traes_6DL_75468CCAB, Traes_6DL_766059215, Traes_6DL_776CE1DCC, Traes_6DL_7865543E0, Traes_6DL_7892214C8, Traes_6DL_7960654CF, Traes_6DL_7E9F8A3B5, Traes_6DL_7F2175923, Traes_6DL_7F433D792, Traes_6DL_802B0691E, Traes_6DL_816DA394F, Traes_6DL_81BBECB25, Traes_6DL_8220431F0, Traes_6DL_839F38473, Traes_6DL_83AF38CAC, Traes_6DL_841501441, Traes_6DL_84E14AD8D, Traes_6DL_850266B2A, Traes_6DL_8557FAE35, Traes_6DL_85F523079, Traes_6DL_865644EC4, Traes_6DL_8716BB379,
Traes_6DL_87A465FEC, Traes_6DL_88259C187, Traes_6DL_882BC1812, Traes_6DL_885B97D07, Traes_6DL_8898A7FB0, Traes_6DL_89E04DF8E, Traes_6DL_8AAFCFEC8, Traes_6DL_8AFCDA0CB, Traes_6DL_8B7AE5FF2, Traes_6DL_8C9B1AD8A, Traes_6DL_8D3AF7514, Traes_6DL_8E875620A, Traes_6DL_9005A6EE5, Traes_6DL_901793D6D, Traes_6DL_917E6755E, Traes_6DL_91B628FEA, Traes_6DL_94E418822, Traes_6DL_961B6AFC5, Traes_6DL_961C48C54, Traes_6DL_962AA2917, Traes_6DL_963E5251D, Traes_6DL_96565C346, Traes_6DL_991931CF9, Traes_6DL_9AACD64C4, Traes_6DL_9B3F464C91,
Traes_6DL_9B9465CF5, Traes_6DL_9C29DEC89, Traes_6DL_9D62828AC, Traes_6DL_9E718A188, Traes_6DL_9F263A3BF, Traes_6DL_9FAE3F08F, Traes_6DL_9FAEC67A9, Traes_6DL_A016453EC, Traes_6DL_A051926FC, Traes_6DL_A07B1D02E, Traes_6DL_A2F962052, Traes_6DL_A3E5F9D7C, Traes_6DL_A426BBEBB, Traes_6DL_A4387A27F, Traes_6DL_A4492DF02, Traes_6DL_A4B41DF18, Traes_6DL_A578F1B4E, Traes_6DL_A58F6461B, Traes_6DL_A744706DE, Traes_6DL_A91666F22, Traes_6DL_A98074833, Traes_6DL_AB32F48EF, Traes_6DL_AB806B5E5, Traes_6DL_AC060BD8E, Traes_6DL_ACD73BD7F,
Traes_6DL_AF0A9560C, Traes_6DL_B01E3A7AA, Traes_6DL_B227CF5421, Traes_6DL_B3D380E3B, Traes_6DL_B564E88AB, Traes_6DL_B63C122DF, Traes_6DL_B658D43ED, Traes_6DL_B67849C3E, Traes_6DL_B6D00581E, Traes_6DL_B99395E69, Traes_6DL_B9B8DFA34, Traes_6DL_BA85EE462, Traes_6DL_BAB9FB31A, Traes_6DL_BAFA1343B, Traes_6DL_BB73A014A, Traes_6DL_BB741D45B, Traes_6DL_BBAC725C3, Traes_6DL_BC09F297D, Traes_6DL_BC8B75A69, Traes_6DL_BC91B5A5E, Traes_6DL_BCE522BB4, Traes_6DL_BD6F626D5, Traes_6DL_BD842B321, Traes_6DL_BE568336E, Traes_6DL_BF6ECC191,
Traes_6DL_C00712716, Traes_6DL_C035E2EAB, Traes_6DL_C12E32A60, Traes_6DL_C19D38605, Traes_6DL_C20FB9D01, Traes_6DL_C2BF14B7D, Traes_6DL_C318F67AD, Traes_6DL_C3FEE9DFF, Traes_6DL_C5F05FFAD, Traes_6DL_C6DB8A2B8, Traes_6DL_C8198CD4A, Traes_6DL_C957FA95D, Traes_6DL_C96E2AD60, Traes_6DL_C9D547BF6, Traes_6DL_CB24C57DF, Traes_6DL_CC47E7142, Traes_6DL_CC76E71CB, Traes_6DL_CC87CFA38, Traes_6DL_CCA52705A, Traes_6DL_CD89F442D, Traes_6DL_CE24C9379, Traes_6DL_CE6D0377D, Traes_6DL_CF376E046, Traes_6DL_CF7D4D7CA, Traes_6DL_D02E85399,
Traes_6DL_D04EECB36, Traes_6DL_D0A6C1B00, Traes_6DL_D0BE06357, Traes_6DL_D12A6B069, Traes_6DL_D138ABD41, Traes_6DL_D1B5EA05F, Traes_6DL_D343E8C06, Traes_6DL_D3A3D1384, Traes_6DL_D47B05368, Traes_6DL_D4D750D7C, Traes_6DL_D50C690F7, Traes_6DL_D582C5427, Traes_6DL_D593C7919, Traes_6DL_D75940162, Traes_6DL_D77071AD3, Traes_6DL_D8FAF314B, Traes_6DL_D9A94A0F1, Traes_6DL_D9C861357, Traes_6DL_DB3C9A55F, Traes_6DL_DBCA4E7D8, Traes_6DL_DCC989DA7, Traes_6DL_DCE081922, Traes_6DL_DCE337D09, Traes_6DL_DF6A51F6A, Traes_6DL_E026CDE28,
Traes_6DL_E14EF5011, Traes_6DL_E1CEB78EC, Traes_6DL_E24A4B203, Traes_6DL_E32E79B84, Traes_6DL_E3552E85E, Traes_6DL_E3F49A7F9, Traes_6DL_E4826359D, Traes_6DL_E532B4426, Traes_6DL_E5423261A, Traes_6DL_E56964DA7, Traes_6DL_E6254AC97, Traes_6DL_E7AB8D99E, Traes_6DL_E84B04F49, Traes_6DL_E8B30F862, Traes_6DL_E9B722006, Traes_6DL_EA0AE4F241, Traes_6DL_EA7153F7A, Traes_6DL_EB6020454, Traes_6DL_EB70B6EC21, Traes_6DL_EE9625E89, Traes_6DL_EEF520CBE, Traes_6DL_EF6D5D4FA, Traes_6DL_EFFE45766, Traes_6DL_F1602E2D8, Traes_6DL_F16253948,
Traes_6DL_F1BADAEB7, Traes_6DL_F1BADAEB71, Traes_6DL_F1BE6CD84, Traes_6DL_F1E787360, Traes_6DL_F1E889CE5, Traes_6DL_F22923A16, Traes_6DL_F2299F127, Traes_6DL_F28CD5554, Traes_6DL_F48057867, Traes_6DL_F48A5E31E, Traes_6DL_F7015CE89, Traes_6DL_F77B2FEA0, Traes_6DL_F85A5323A, Traes_6DL_F87EED8EC, Traes_6DL_F9179CEF0, Traes_6DL_F97DA39AD, Traes_6DL_F9B541E62, Traes_6DL_F9DC99106, Traes_6DL_FB8754E4C, Traes_6DL_FD053E3A8, Traes_6DL_FD0D2AD54, Traes_6DL_FD43A9DA1, Traes_6DL_FD60D1003, Traes_6DL_FD8A6A45F, Traes_6DL_FDF34AF3E,
Traes_6DS_005750CA1, Traes_6DS_0077155BE, Traes_6DS_0344ECC33, Traes_6DS_03958A769, Traes_6DS_03B231497, Traes_6DS_0515A0974, Traes_6DS_05165CAE1, Traes_6DS_07853481B, Traes_6DS_07B4BBD87, Traes_6DS_09DDF826F, Traes_6DS_09E50610A, Traes_6DS_0ACE5E5F8, Traes_6DS_0B368B45D, Traes_6DS_0DE729568, Traes_6DS_0E84AAF77, Traes_6DS_0F1335DA2, Traes_6DS_10AF3149F, Traes_6DS_10AF3149F1, Traes_6DS_1188E0036, Traes_6DS_11D3FDCC9, Traes_6DS_124B0C794, Traes_6DS_125921257, Traes_6DS_146800223, Traes_6DS_152E971F8, Traes_6DS_15BC0DE00,
Traes_6DS_17F8F7326, Traes_6DS_188C0F26E, Traes_6DS_18C6E11D3, Traes_6DS_18D0266CD, Traes_6DS_1CC9DD1EC, Traes_6DS_1DBF87531, Traes_6DS_1FF05042E, Traes_6DS_2593088B3, Traes_6DS_260771856, Traes_6DS_26310F0F6, Traes_6DS_2AA316581, Traes_6DS_2B2F9C290, Traes_6DS_2B4DD9F90, Traes_6DS_2CF43465F, Traes_6DS_2D4C9B4C6, Traes_6DS_2D4EFFF3E, Traes_6DS_2D5421B49, Traes_6DS_2D5442E04, Traes_6DS_2DCB2162F, Traes_6DS_2ED27FB5E, Traes_6DS_2ED8299A11, Traes_6DS_2F1995526, Traes_6DS_2F7EF47FD, Traes_6DS_324A6471E, Traes_6DS_3440F07E1,
Traes_6DS_38F105C68, Traes_6DS_39D78B2B5, Traes_6DS_3A1EA267A, Traes_6DS_3B0856CD9, Traes_6DS_3BFB2F961, Traes_6DS_3D1A837E3, Traes_6DS_3FB5A7717, Traes_6DS_3FEEFA0CA, Traes_6DS_40E4D92C1, Traes_6DS_422644406, Traes_6DS_425AC7525, Traes_6DS_432AE5CD2, Traes_6DS_441638371, Traes_6DS_475E04221, Traes_6DS_4C3311ED3, Traes_6DS_4CE89EE07, Traes_6DS_4DD2D9807, Traes_6DS_4E0833FB1, Traes_6DS_4FFB0E161, Traes_6DS_50AE0D0A6, Traes_6DS_50E0A27BF, Traes_6DS_518266AF7, Traes_6DS_51C692BC1, Traes_6DS_521329326, Traes_6DS_536814F70,
Traes_6DS_55643F0F6, Traes_6DS_564251296, Traes_6DS_5A1C3F7C4, Traes_6DS_5C6F70C32, Traes_6DS_5CD55B199, Traes_6DS_5DBF48560, Traes_6DS_5DC87E2631, Traes_6DS_5E36DC72C, Traes_6DS_5E37DA72B, Traes_6DS_5F7F45FD1, Traes_6DS_60700BD59, Traes_6DS_60FD782AC, Traes_6DS_6115C576B, Traes_6DS_62213AC97, Traes_6DS_64DD7BAA2, Traes_6DS_65C9FD79A, Traes_6DS_69B3DEB0F, Traes_6DS_6A0696911, Traes_6DS_6B874EB85, Traes_6DS_6E7BA233C, Traes_6DS_71FC68F86, Traes_6DS_722D920AF, Traes_6DS_72B4D1248, Traes_6DS_731D6507E, Traes_6DS_736C683F8,
Traes_6DS_7430643D6, Traes_6DS_7469142ED, Traes_6DS_764EC2D49, Traes_6DS_773E12B84, Traes_6DS_7801A44F0, Traes_6DS_78211FFA0, Traes_6DS_78871A7EA, Traes_6DS_78BA48DB9, Traes_6DS_7979B425D, Traes_6DS_79BC66C99, Traes_6DS_7AEF89EBA, Traes_6DS_7C389C178, Traes_6DS_7D3BEF6A9, Traes_6DS_7D47E7815, Traes_6DS_7F5EAFD9A, Traes_6DS_81AA78A29, Traes_6DS_82E1E85A4, Traes_6DS_84B68884C, Traes_6DS_86EE120E6, Traes_6DS_87E97B55C, Traes_6DS_88358F26F, Traes_6DS_883C011AD, Traes_6DS_89224B2D5, Traes_6DS_893F318A9, Traes_6DS_8A0136580,
Traes_6DS_8C9544AC8, Traes_6DS_8FE68061D, Traes_6DS_906717384, Traes_6DS_917F37B6F, Traes_6DS_92189B3A8, Traes_6DS_9354E8627, Traes_6DS_93C7DA226, Traes_6DS_93C7DA2261, Traes_6DS_93F72DE87, Traes_6DS_9452342E3, Traes_6DS_9A2599CC3, Traes_6DS_9A50A63A9, Traes_6DS_9B2107C08, Traes_6DS_9BBAA0C47, Traes_6DS_9BBDCC9F7, Traes_6DS_9C8D795DA, Traes_6DS_9CE96E1E5, Traes_6DS_9D36E03C6, Traes_6DS_9D36E03C61, Traes_6DS_9DD64BD48, Traes_6DS_9E13FEA61, Traes_6DS_A170D5BF1, Traes_6DS_A3249A153, Traes_6DS_A490DF33E, Traes_6DS_A535D19F7,
Traes_6DS_A68DC61AF, Traes_6DS_A6B89FCF4, Traes_6DS_A7686975F, Traes_6DS_A7F86156A, Traes_6DS_A84036608, Traes_6DS_AD8F57649, Traes_6DS_AFCDCF3F8, Traes_6DS_B25465C97, Traes_6DS_B36029F4D, Traes_6DS_B99EF3F73, Traes_6DS_BB1658EE2, Traes_6DS_BBED0F4A4, Traes_6DS_BCDF8B2A1, Traes_6DS_BCE24BE99, Traes_6DS_BD6C73516, Traes_6DS_BF460054E, Traes_6DS_BFC4E8660, Traes_6DS_C01E12F20, Traes_6DS_C0358414B, Traes_6DS_C1F9EAF02, Traes_6DS_C2E0F7B0F, Traes_6DS_C3091355F, Traes_6DS_C3E4CCAAC, Traes_6DS_C48509C38, Traes_6DS_C4D93239C,
Traes_6DS_C552E63B3, Traes_6DS_C5F8FFEBE, Traes_6DS_C7D4BC9C4, Traes_6DS_C858983B7, Traes_6DS_C89CDEA0E, Traes_6DS_CA4C01DEF, Traes_6DS_CD2A1839B, Traes_6DS_CDB16CE3F, Traes_6DS_CE3DE16AC, Traes_6DS_D16DEECCB, Traes_6DS_D1A8AD644, Traes_6DS_D1AFFC860, Traes_6DS_D37F9D4C7, Traes_6DS_D408DD3A9, Traes_6DS_D73EF38D7, Traes_6DS_D8300E50E, Traes_6DS_D8750EB5A, Traes_6DS_D88092670, Traes_6DS_D904CE724, Traes_6DS_DB325C573, Traes_6DS_DBB150A6A, Traes_6DS_DC698DBA3, Traes_6DS_DDDDD4154, Traes_6DS_DE84493731, Traes_6DS_DE865EA6D,
Traes_6DS_DEF2E0AA7, Traes_6DS_DF702DB91, Traes_6DS_E09107401, Traes_6DS_E2939A3CD, Traes_6DS_E352D66A4, Traes_6DS_E43F14117, Traes_6DS_E495A59D3, Traes_6DS_E609E56F7, Traes_6DS_E95930B7D, Traes_6DS_EAB8901AD, Traes_6DS_EF69BC747, Traes_6DS_F00EB2E01, Traes_6DS_F00EB2E011, Traes_6DS_F0694CB9C, Traes_6DS_F0FC6A475, Traes_6DS_F17781189, Traes_6DS_F23A0A25E, Traes_6DS_F25440411, Traes_6DS_F359F2588, Traes_6DS_F3F6B85C2, Traes_6DS_F526753F6, Traes_6DS_F664B2FA0, Traes_6DS_F70B321FD, Traes_6DS_F765D4B5E, Traes_6DS_F78138578,
Traes_6DS_F87D7B6B6, Traes_6DS_F94515540, Traes_6DS_FA0614C65, Traes_6DS_FB434BB3C, Traes_6DS_FBB487C2F, Traes_7AL_008BEAFDD, Traes_7AL_014D9E18A, Traes_7AL_01C8BD51A, Traes_7AL_01E840752, Traes_7AL_03858230B, Traes_7AL_043F7AE3F, Traes_7AL_051AEA32C, Traes_7AL_05AC81CDF, Traes_7AL_05FE74007, Traes_7AL_068FFF550, Traes_7AL_088A3A35F, Traes_7AL_08B2A7BB2, Traes_7AL_093A793A0, Traes_7AL_094506A5A, Traes_7AL_09A36AAE41, Traes_7AL_0A50150B8, Traes_7AL_0B3DF1930, Traes_7AL_0B424865F, Traes_7AL_0D8CE421C, Traes_7AL_0DD4C9A6C,
Traes_7AL_10CDA1C0B, Traes_7AL_112C7294C, Traes_7AL_135129885, Traes_7AL_14A2B5C82, Traes_7AL_16CAC66ED, Traes_7AL_17169DE9D, Traes_7AL_1784D5698, Traes_7AL_17EF1FF01, Traes_7AL_184C5BD7D, Traes_7AL_18EE69735, Traes_7AL_1AAC457DA, Traes_7AL_1ADFCB2CD, Traes_7AL_1BAB53DCE, Traes_7AL_1C7BD24FB, Traes_7AL_1D6532CA4, Traes_7AL_21DF0F04B, Traes_7AL_226028C17, Traes_7AL_233D0A42E, Traes_7AL_25850F96F, Traes_7AL_2736E0CC2, Traes_7AL_2B5610848, Traes_7AL_2BC455DB11, Traes_7AL_2C24BDBF3, Traes_7AL_2C76D82CD, Traes_7AL_2DB6CCCCF,
Traes_7AL_30F5D9448, Traes_7AL_353A69D0F, Traes_7AL_373698996, Traes_7AL_39C09F160, Traes_7AL_39E50A177, Traes_7AL_3C02C0206, Traes_7AL_3C614133C, Traes_7AL_3DBF64372, Traes_7AL_3FF4A81EE, Traes_7AL_44086C56B, Traes_7AL_46EA905C1, Traes_7AL_47E292A21, Traes_7AL_480083BC2, Traes_7AL_4842B84BF, Traes_7AL_48612DFF5, Traes_7AL_4A518CDE1, Traes_7AL_4C589C4BB, Traes_7AL_4E53A141E, Traes_7AL_4F267DBCF, Traes_7AL_4F3563535, Traes_7AL_4F4A15171, Traes_7AL_51738B693, Traes_7AL_593EA425F, Traes_7AL_5A75D1F34, Traes_7AL_5D4028AF1,
Traes_7AL_5E1320A2B, Traes_7AL_5F518BA6A, Traes_7AL_5FEBE7640, Traes_7AL_60BC522E3, Traes_7AL_612AA01DC, Traes_7AL_63D870B5F, Traes_7AL_63DA8711D, Traes_7AL_65EAA4F5F, Traes_7AL_65F481DB9, Traes_7AL_662851598, Traes_7AL_6BD32D7E6, Traes_7AL_6BEC325FA, Traes_7AL_6ED296411, Traes_7AL_71D0C034F, Traes_7AL_71E2543AD, Traes_7AL_75D3EAE8C, Traes_7AL_76159C6DA, Traes_7AL_7637B6705, Traes_7AL_78288F981, Traes_7AL_787769413, Traes_7AL_7A73E11E5, Traes_7AL_7B2017846, Traes_7AL_7BA7CC8AF, Traes_7AL_7C2989119, Traes_7AL_7CC969251,
Traes_7AL_8034612CB, Traes_7AL_80D315DD4, Traes_7AL_827CB1FF5, Traes_7AL_82AF58D4C, Traes_7AL_8714BA143, Traes_7AL_871814FB8, Traes_7AL_8765F32C5, Traes_7AL_8895EDF48, Traes_7AL_88E62840F, Traes_7AL_8931B66EC, Traes_7AL_8E2CAC4E7, Traes_7AL_8F5339EAC, Traes_7AL_8F5E1B2C0, Traes_7AL_94E986FD4, Traes_7AL_96B58B349, Traes_7AL_96FC42415, Traes_7AL_979B94E75, Traes_7AL_994EA104D, Traes_7AL_9B53973F3, Traes_7AL_9D7EF2272, Traes_7AL_9E9F1E0E7, Traes_7AL_A00A370A4, Traes_7AL_A28445E0B, Traes_7AL_A3E22A171, Traes_7AL_A4251792E,
Traes_7AL_A5EB4F536, Traes_7AL_A61EECF0E, Traes_7AL_A62B0137C, Traes_7AL_A647529F4, Traes_7AL_A75D5C56E, Traes_7AL_A9F7F3170, Traes_7AL_AA81EE544, Traes_7AL_AB00F8D69, Traes_7AL_ACA11BE00, Traes_7AL_ACBD8E187, Traes_7AL_ADBB39E9C, Traes_7AL_AEFB16587, Traes_7AL_AF52DC646, Traes_7AL_B05A9EE7C, Traes_7AL_B0F40B5F8, Traes_7AL_B1817743E, Traes_7AL_B1E569AA8, Traes_7AL_B4081DB55, Traes_7AL_B4A64C6EB, Traes_7AL_B60734AB6, Traes_7AL_B6B0B7453, Traes_7AL_B6B3EFAC6, Traes_7AL_B72D3D89F, Traes_7AL_B7810831E, Traes_7AL_BAF59418A,
Traes_7AL_BC00B0A9F, Traes_7AL_C0947EE39, Traes_7AL_C0C01CA86, Traes_7AL_C30BEC9CE, Traes_7AL_C59F5E3BD, Traes_7AL_C84D25819, Traes_7AL_C95405B10, Traes_7AL_CA0186AF1, Traes_7AL_CC239739D, Traes_7AL_CDA956087, Traes_7AL_CF1B77832, Traes_7AL_D0189D4F6, Traes_7AL_D19489EF6, Traes_7AL_D3816CB44, Traes_7AL_D41925FB8, Traes_7AL_D4F3CA9A0, Traes_7AL_D76277F90, Traes_7AL_D9A6761DB, Traes_7AL_DA0239FF0, Traes_7AL_DB8C89873, Traes_7AL_DBAE4ADC7, Traes_7AL_DE742B153, Traes_7AL_DE76CB46D, Traes_7AL_E13883166, Traes_7AL_E14A72218,
Traes_7AL_E287CFFC5, Traes_7AL_E29F805BB, Traes_7AL_E375196AC, Traes_7AL_E6BB0C160, Traes_7AL_E6BB1BB71, Traes_7AL_E71884754, Traes_7AL_E7C7ADD92, Traes_7AL_EA1DE71E6, Traes_7AL_EA538BD77, Traes_7AL_EB1BE4011, Traes_7AL_EC780485C, Traes_7AL_EDC1EA26B, Traes_7AL_EDC1EA26B1, Traes_7AL_EE4B3FBC7, Traes_7AL_EF5BCB860, Traes_7AL_F0AD673E0, Traes_7AL_F14DA302B, Traes_7AL_F23E0C3EC, Traes_7AL_F55F2FD79, Traes_7AL_F9A606201, Traes_7AL_FA24031B5, Traes_7AL_FA983723C, Traes_7AL_FAB3B8591, Traes_7AL_FB3D3DE34, Traes_7AL_FBCAE4CF4,
Traes_7AL_FDF10C76E, Traes_7AL_FFF5BD697, Traes_7AS_011FD2FF3, Traes_7AS_012456226, Traes_7AS_01CE436FF, Traes_7AS_01FC30BE1, Traes_7AS_029618A70, Traes_7AS_037120867, Traes_7AS_0385BB755, Traes_7AS_0535EFFBE, Traes_7AS_0689E792C, Traes_7AS_0696B899B, Traes_7AS_083B62ECE, Traes_7AS_08A8EF869, Traes_7AS_090A5DE65, Traes_7AS_0B0DC9CE5, Traes_7AS_0BE651186, Traes_7AS_0C5AE05BA, Traes_7AS_0C70395CB, Traes_7AS_0DBFD4657, Traes_7AS_0DCB4D03F, Traes_7AS_0F019FB93, Traes_7AS_0FF4F6BCF, Traes_7AS_1135BEC74, Traes_7AS_1380D4B05,
Traes_7AS_13B014806, Traes_7AS_160EEE9A4, Traes_7AS_17039715B, Traes_7AS_177356128, Traes_7AS_1885A6755, Traes_7AS_19B961515, Traes_7AS_1B5210197, Traes_7AS_1B52101971, Traes_7AS_1B650A058, Traes_7AS_1C3E590B9, Traes_7AS_1D2C0AF97, Traes_7AS_1FFE61FEF, Traes_7AS_20F383D33, Traes_7AS_22A45FE8A, Traes_7AS_25D8C69E9, Traes_7AS_274B1B16C, Traes_7AS_28F6458D3, Traes_7AS_2AAF32566, Traes_7AS_2B9971F44, Traes_7AS_2BB950094, Traes_7AS_2C7102501, Traes_7AS_2D1970A51, Traes_7AS_2E34BE24F, Traes_7AS_2E71FF758, Traes_7AS_2F023334C,
Traes_7AS_300D88FD5, Traes_7AS_30F35F888, Traes_7AS_319963623, Traes_7AS_33B69C96D, Traes_7AS_33C351B5C, Traes_7AS_34E62B4D9, Traes_7AS_357FE98BE, Traes_7AS_36E85FA63, Traes_7AS_375771130, Traes_7AS_3A59419F1, Traes_7AS_3AB25BFAB, Traes_7AS_3B5A02BF4, Traes_7AS_3B66B513A, Traes_7AS_3BBFC8859, Traes_7AS_3C8C1F91E, Traes_7AS_3EA2B7307, Traes_7AS_3F1AB4611, Traes_7AS_3F301BF781, Traes_7AS_40217426D, Traes_7AS_408C3E0F7, Traes_7AS_40984D058, Traes_7AS_41F388401, Traes_7AS_42927FF78, Traes_7AS_44B1D65E6, Traes_7AS_460CD64C3,
Traes_7AS_46F7C3B0B, Traes_7AS_46FE8D63E, Traes_7AS_472AE172A, Traes_7AS_4AF584818, Traes_7AS_4BC83C6EC, Traes_7AS_4C254E892, Traes_7AS_4DF6B448E, Traes_7AS_507BD0A58, Traes_7AS_515D4A118, Traes_7AS_521489CF2, Traes_7AS_5321EDCCF, Traes_7AS_53D56950A, Traes_7AS_54CBF74FB, Traes_7AS_57C889E9B, Traes_7AS_57DF73E28, Traes_7AS_584C9BC12, Traes_7AS_58A3F9BE8, Traes_7AS_59F39D24C, Traes_7AS_5D02AD4FE, Traes_7AS_5F31DACE1, Traes_7AS_5FFE13FFE, Traes_7AS_61114500F, Traes_7AS_61CBE720C, Traes_7AS_64AE147D1, Traes_7AS_64C50CBD5
